# Protein homeostasis > protein quality control > ribosome-associated chaperone activities > co-chaperone (Jjj1)

Organism: Cardamine hirsuta
Source: MapMan bin assignment (PLAZA 5.0)

Genes assigned to this bin (1):
- CARHR067510

Identifier: 19.1.2.2
Parent bin: Protein homeostasis > protein quality control > ribosome-associated chaperone activities
